Organism: Brassica oleracea
Source: MapMan bin assignment (PLAZA 5.0)

Genes assigned to this bin (8):
BolC5t31858H, BolC4t27960H, BolC4t25649H, BolC5t31859H, BolC8t50555H, BolC3t14706H, BolC3t21296H, BolC4t25393H

MapMan bin: Carbohydrate metabolism > sucrose metabolism > biosynthesis > sucrose-phosphate phosphatase
Identifier: 3.1.2.8
Parent bin: Carbohydrate metabolism > sucrose metabolism > biosynthesis
